Pathway: RNA polymerase - Nicotiana attenuata (coyote tobacco)
KEGG pathway nau03020
Organism: Nicotiana attenuata (coyote tobacco) (Eukaryotes > Plants > Eudicots > Nightshade family)
Projected from a reference pathway through KEGG orthologs, so not all of it need apply to this organism.
Class: Genetic Information Processing > Transcription

Genes:
- 109231605: uncharacterized protein LOC109231605 [K03043; EC 2.7.7.6]
- rpoB (34583094): RNA polymerase beta subunit [K03043; EC 2.7.7.6]
- 109227989: uncharacterized protein LOC109227989 [K03043; EC 2.7.7.6]
- 109236054: uncharacterized protein LOC109236054 [K03046; EC 2.7.7.6]
- rpoC2 (34583092): RNA polymerase beta'' subunit [K03046; EC 2.7.7.6]
- rpoC1 (34583093): RNA polymerase beta' subunit [K03046; EC 2.7.7.6]
- rpoA (34583158): RNA polymerase alpha subunit [K03040; EC 2.7.7.6]
- 109208291: DNA-directed RNA polymerase II subunit 2-like [K03010; EC 2.7.7.6]
- 109243650: DNA-directed RNA polymerase II subunit RPB2 [K03010; EC 2.7.7.6]
- 109209258: DNA-directed RNA polymerase II subunit 1 [K03006; EC 2.7.7.6]
- 109216351: DNA-directed RNA polymerases II, IV and V subunit 3-like [K03011]
- 109234008: DNA-directed RNA polymerases II, IV and V subunit 11-like [K03008]
- 109244945: DNA-directed RNA polymerase II subunit 4-like [K03012]
- 109240774: DNA-directed RNA polymerases IV and V subunit 4-like isoform X1 [K03012]
- 109207778: DNA-directed RNA polymerase II subunit 4 [K03012]
- 109227040: DNA-directed RNA polymerase II subunit RPB7-like [K03015]
- 109213941: DNA-directed RNA polymerase II subunit RPB7 [K03015]
- 109225149: DNA-directed RNA polymerases II, IV and V subunit 9A [K03017]
- 109229591: DNA-directed RNA polymerase III subunit 2 [K03021; EC 2.7.7.6]
- 109209847: DNA-directed RNA polymerase III subunit 1-like [K03018; EC 2.7.7.6]
- 109222630: DNA-directed RNA polymerase III subunit 1-like [K03018; EC 2.7.7.6]
- 109213974: DNA-directed RNA polymerases I and III subunit RPAC2 isoform X1 [K03020]
- 109211852: DNA-directed RNA polymerases I and III subunit rpac1 isoform X1 [K03027]
- 109226208: DNA-directed RNA polymerase III subunit rpc3 [K03023]
- 109226264: DNA-directed RNA polymerase III subunit RPC4-like isoform X1 [K03026]
- 109226346: uncharacterized protein LOC109226346 [K03026]
- 109238887: DNA-directed RNA polymerase III subunit RPC5-like [K14721]
- 109215845: DNA-directed RNA polymerase III subunit RPC6-like [K03025]
- 109232551: DNA-directed RNA polymerase III subunit rpc6-like [K03025]
- 109223352: DNA-directed RNA polymerase III subunit RPC7-like [K03024]
- 109234542: DNA-directed RNA polymerase III subunit rpc8 [K03022]
- 109207444: uncharacterized protein LOC109207444 [K25304]
- 109241291: uncharacterized protein LOC109241291 [K25304]
- 109225454: DNA-directed RNA polymerase III subunit RPC10-like [K03019]
- 109225330: DNA-directed RNA polymerase I subunit 2 [K03002; EC 2.7.7.6]
- 109205150: DNA-directed RNA polymerase I subunit 1 [K02999; EC 2.7.7.6]
- 109220498: DNA-directed RNA polymerase I subunit RPA12-like [K03000]
- 109226658: DNA-directed RNA polymerase I subunit rpa49 [K03005]
- 109244002: DNA-directed RNA polymerases II and IV subunit 5A-like [K03013]
- 109218737: DNA-directed RNA polymerase V subunit 5A-like isoform X1 [K03013]
- 109212626: DNA-directed RNA polymerases II and V subunit 6B-like isoform X1 [K03014]
- 109243278: DNA-directed RNA polymerases II, IV and V subunit 6A-like [K03014]
- 109211727: DNA-directed RNA polymerases II and V subunit 8A-like [K03016]
- 109245039: DNA-directed RNA polymerases II and V subunit 8A-like isoform X1 [K03016]
- 109245042: DNA-directed RNA polymerases II, IV and V subunit 8B-like [K03016]
- 109207814: DNA-directed RNA polymerases II, IV and V subunit 12 [K03009]
- 109220645: DNA-directed RNA polymerases II, IV and V subunit 10-like [K03007]
- 109212040: DNA-directed RNA polymerases I, II, and III subunit RPABC5 [K03007]
- 109212510: DNA-directed RNA polymerase IV subunit 1 [K16250; EC 2.7.7.6]
- 109207334: DNA-directed RNA polymerase V subunit 1 isoform X1 [K16251; EC 2.7.7.6]
- 109231522: DNA-directed RNA polymerases IV and V subunit 2-like [K16252; EC 2.7.7.6]
- 109243695: LOW QUALITY PROTEIN: DNA-directed RNA polymerases IV and V subunit 2-like [K16252; EC 2.7.7.6]
- 109207846: DNA-directed RNA polymerase V subunit 7-like [K16253]
- 109217845: DNA-directed RNA polymerase V subunit 7 [K16253]
- 109232340: DNA-directed RNA polymerase V subunit 7-like [K16253]
